Organism: Muribaculum intestinale. Proteins placed by automatic annotation (unreviewed entries).

Sub-pathway: XMP from IMP
Step 1 of 1: IMP dehydrogenase (EC 1.1.1.205). Genes: guaB (A4V02_03125, A0A1B1S7P2)
  IMP + NAD(+) + H2O = XMP + NADH + H(+) [RHEA:11708]

Pathway: XMP biosynthesis via de novo pathway (purine metabolism) in Muribaculum intestinale.
